Organism: Cucumis melo

Inferred computationally, by protein orthology, from the curated rice pathway; names of forms and residue numbers follow that pathway's proteins.

Steps (the source gives no order; links and order are inferred where one step's product is used by another):

(1) Recruitment of DNA2 endonuclease
Processive complex:Okazaki fragment:Flap:RPA heterotrimer + MELO3C006248.2 → Processive complex:Okazaki fragment:Flap:RPA heterotrimer:DNA2
Takes place in: nucleoplasm
Where:
  Processive complex:Okazaki fragment:Flap:RPA heterotrimer = complex of Processive complex:Okazaki fragment:Flap, RPA-C
  Processive complex:Okazaki fragment:Flap = complex of Processive complex:Okazaki fragment, Flap
  Processive complex:Okazaki fragment = complex of Processive complex, Okazaki fragment
  Processive complex = complex of DNA polymerase delta tetramer, RNA primer:DNA primer:origin duplex:PCNA homotrimer
  DNA polymerase delta tetramer = complex of LOC103500947, MELO3C030998.2, LOC103501820, Ghost homologue of POLD4
  RNA primer:DNA primer:origin duplex:PCNA homotrimer = complex of RNA primer:origin duplex:DNA primer, PCNA homotrimer
  RNA primer:origin duplex:DNA primer = complex of DNA primer, RNA primer:origin duplex:DNA polymerase alpha:primase complex
  RNA primer:origin duplex:DNA polymerase alpha:primase complex = complex of RNA primer, origin of replication, DNA polymerase alpha:primase
  DNA polymerase alpha:primase = complex of LOC103497378, LOC103493371, MELO3C022319.2, Ghost homologue of POLA4
  PCNA homotrimer = complex of 3 MELO3C025142.2
  RPA-C = complex of MELO3C009479.2, Ghost homologue of RPA1C, Ghost homologue of RPA2C
  Processive complex:Okazaki fragment:Flap:RPA heterotrimer:DNA2 = complex of Processive complex:Okazaki fragment:Flap:RPA heterotrimer, MELO3C006248.2
Followed by: step 2

(2) Removal of RNA primer and dissociation of RPA and DNA2
Processive complex:Okazaki fragment:Flap:RPA heterotrimer:DNA2 → Processive complex:Okazaki fragment:Remaining flap + RPA-C + MELO3C006248.2 + AMP + CMP + GMP + UMP
Takes place in: nucleoplasm
Where:
  Processive complex:Okazaki fragment:Remaining flap = complex of Okazaki fragment, Remaining Flap, origin of replication, PCNA homotrimer, DNA polymerase delta tetramer
  CMP = cytidine 5'-monophosphate(2-)
  GMP = guanosine 5'-monophosphate(2-)
  UMP = uridine 5'-monophosphate(2-)
Followed by: step 1, step 3

(3) Removal of remaining Flap
Processive complex:Okazaki fragment:Remaining flap → Processive complex:nicked DNA from adjacent Okazaki fragments
Takes place in: nucleoplasm
Catalysed by: LOC103492083, 5'-flap endonuclease activity
Where:
  Processive complex:nicked DNA from adjacent Okazaki fragments = complex of origin of replication, PCNA homotrimer, DNA polymerase delta tetramer, Okazaki fragment minus Flap

(4) Joining of adjacent Okazaki fragments
Okazaki fragment → ligated okazaki fragment
Takes place in: nucleoplasm
Catalysed by: MELO3C026949.2, DNA ligase activity (EC 6.5.1)

Participating genes (11): LOC103492083, LOC103493371, LOC103497378, LOC103500947, LOC103501820, MELO3C006248.2, MELO3C009479.2, MELO3C022319.2, MELO3C025142.2, MELO3C026949.2, MELO3C030998.2

Pathway: Maturation
Plant Reactome R-CML-9675782

Parent pathway: Synthesis of DNA